One subsystem of EMBL GEMs Brachybacterium faecium DSM 4810, a genome-scale metabolic model of Brachybacterium faecium DSM 4810: 13 reactions and 14 genes.
The model file names no subsystems; reactions are grouped by the subsystem or pathway that their identifiers have in BiGG, VMH, KEGG or MetaCyc, so a group may be only a fragment of its pathway.

1. Folate reductase, EC 1.5.1.3
   NADPH + Folate → 7,8-Dihydrofolate + NADP+  (cytosol)
   Genes: YP_003156289.1

2. Glycolaldehyde dehydrogenase, EC 1.2.1.21
   Glycolaldehyde + H2O + NAD+ → Glycolate + 2 H+ + NADH  (cytosol)
   Genes: YP_003153723.1 or YP_003155642.1

3. 2-amino-4-hydroxy-6-hydroxymethyldihydropteridine diphosphokinase
   ATP + 2 Amino 4 hydroxy 6 hydroxymethyl 7 8 dihydropteridine → AMP + H+ + 2 Amino 4 hydroxy 6 hydroxymethyl 7 8 dihydropteridine diphosphate  (cytosol)
   Genes: YP_003154716.1

4. Dihydropteroate synthase, EC 2.5.1.15
   4-Aminobenzoate + 2 Amino 4 hydroxy 6 hydroxymethyl 7 8 dihydropteridine diphosphate → Dihydropteroate + Diphosphate  (cytosol)
   Genes: YP_003154715.1 or YP_003156051.1

5. Aminomethyltransferase, EC 2.1.2.10
   5-Formyltetrahydrofolate + H+ → H2O + 5,10-Methenyltetrahydrofolate  (cytosol)
   Genes: YP_003154671.1

6. Methenyltetrahydrofolate cyclohydrolase, EC 3.5.4.9
   H2O + 5,10-Methenyltetrahydrofolate ⇌ 10-Formyltetrahydrofolate + H+  (cytosol)
   Genes: YP_003155533.1 or YP_003155886.1

7. Formyltetrahydrofolate deformylase, EC 3.5.1.10
   10-Formyltetrahydrofolate + H2O → Formate + H+ + 5,6,7,8-Tetrahydrofolate  (cytosol)
   Genes: YP_003154961.1

8. Glycine Cleavage System, EC 2.1.2.10
   Glycine + NAD+ + 5,6,7,8-Tetrahydrofolate → CO2 + 5,10-Methylenetetrahydrofolate + NADH + Ammonium  (cytosol)
   Genes: YP_003154672.1

9. Methylenetetrahydrofolate dehydrogenase (NADP), EC 1.5.1.5
   5,10-Methylenetetrahydrofolate + NADP+ ⇌ 5,10-Methenyltetrahydrofolate + NADPH  (cytosol)
   Genes: YP_003155533.1

10. Tetrahydrofolate aminomethyltransferase, EC 2.1.2.10
   H2O + 5,10-Methenyltetrahydrofolate → 5-Formyltetrahydrofolate + H+  (cytosol)

11. 5 formethyltetrahydrofolate cyclo ligase, EC 6.3.3.2
   5-Formyltetrahydrofolate + ATP → ADP + 5,10-Methenyltetrahydrofolate + Phosphate  (cytosol)
   Genes: YP_003154743.1

12. Methylenetetrahydrofolate dehydrogenase  NAD, EC 1.5.1.15
   5,10-Methylenetetrahydrofolate + NAD+ → 5,10-Methenyltetrahydrofolate + NADH  (cytosol)
   Genes: YP_003155533.1 or YP_003155925.1

13. 5 10 methylenetetrahydrofolatereductase  NADPH, EC 1.5.1.20
   2 H+ + 5,10-Methylenetetrahydrofolate + NADPH → 5-Methyltetrahydrofolate + NADP+  (cytosol)
   Genes: YP_003153736.1

Genes: YP_003154715.1, YP_003156051.1, YP_003156289.1, YP_003154671.1, YP_003154743.1, YP_003154961.1, YP_003153723.1, YP_003155642.1, YP_003154672.1, YP_003154716.1, YP_003155533.1, YP_003155886.1, YP_003155925.1, YP_003153736.1

Subsystem: Folate Metabolism